A KEGG organism pathway
Organism: Streptomyces nigrescens (Prokaryotes > Bacteria > Actinomycetota > Streptomyces)
Derived from the reference map by orthology, which does not show that the pathway is active here.

Interactions and regulation (reference wiring, genes placed by orthology):
  Key: -> activation, -| inhibition, => induced expression, =| repressed expression, --- binding, -+- dissociation, ..> indirect effect, -/- lost interaction, ... state change.
  Orthophosphate is linked to HEK616_64060 [senX3] (relation type not given)
  HEK616_64060 [senX3] -> HEK616_64050 [regX3] (phosphorylation)
  HEK616_64050 [regX3] => HEK616_64790 [pstS]/HEK616_08440 [pstS]; HEK616_64060 [senX3]
  Potassium cation -> HEK616_51940 [kdpD]/HEK616_42740 [kdpD]/HEK616_42820 [kdpD]
  HEK616_51940 [kdpD]/HEK616_42740 [kdpD]/HEK616_42820 [kdpD] -> HEK616_51930 [kdpE]/HEK616_42810 [kdpE] (phosphorylation)
  HEK616_51930 [kdpE]/HEK616_42810 [kdpE] => kdpA_2/kdpA_1; kdpB_3/kdpB_1/kdpB_2; kdpC_2/kdpC_1
  HEK616_59330 [desK]/HEK616_11840 [desK] -> HEK616_59320 [desR]/HEK616_11830 [desR] (phosphorylation)
  mprB_1/mprB_2/HEK616_64300 [mprB] -> HEK616_56200 [mprA]/HEK616_56660 [mprA]/HEK616_64310 [mprA] (phosphorylation)
  HEK616_56200 [mprA]/HEK616_56660 [mprA]/HEK616_64310 [mprA] => HEK616_59140 [pepD]/HEK616_64320 [pepD]/HEK616_68500 [pepD]
  CO is linked to HEK616_78430 [devS]/HEK616_68990 [devS]/HEK616_30670 [devS] (relation type not given)
  HEK616_78430 [devS]/HEK616_68990 [devS]/HEK616_30670 [devS] -> HEK616_78420 [devR]/HEK616_70330 [devR]/HEK616_30680 [devR] (phosphorylation)
  Nitric oxide is linked to HEK616_78430 [devS]/HEK616_68990 [devS]/HEK616_30670 [devS] (relation type not given)
  Oxygen is linked to HEK616_30320 [prrB] (relation type not given)
  HEK616_30320 [prrB] -> prrA (phosphorylation)
  mtrB group (mtrB, HEK616_03720 [mtrB], HEK616_61140 [mtrB], HEK616_36420 [mtrB], HEK616_46250 [mtrB]) -> HEK616_03710 [mtrA] (phosphorylation)
  HEK616_03710 [mtrA] => dnaA
  glnD -> glnB

Genes:
  HEK616_12110: alkaline phosphatase [K01113; EC 3.1.3.1]
  HEK616_14300: phosphodiesterase/alkaline phosphatase D [K01113; EC 3.1.3.1]
  HEK616_40150: alkaline phosphatase [K01113; EC 3.1.3.1]
  HEK616_64060: two-component sensor histidine kinase [K07768; EC 2.7.13.3]
  HEK616_64050: DNA-binding response regulator [K07776]
  HEK616_64790: phosphate-binding protein PstS [K02040]
  HEK616_08440: phosphate-binding protein [K02040]
  whiG (HEK616_54190): RNA polymerase sigma factor WhiG [K02405]
  HEK616_51940: sensor histidine kinase [K07646; EC 2.7.13.3]
  HEK616_42740: sensor histidine kinase [K07646; EC 2.7.13.3]
  HEK616_42820: sensor histidine kinase [K07646; EC 2.7.13.3]
  HEK616_51930: DNA-binding response regulator [K07667]
  HEK616_42810: DNA-binding response regulator [K07667]
  kdpA_2 (HEK616_52020): potassium-transporting ATPase potassium-binding subunit [K01546]
  kdpA_1 (HEK616_42780): potassium-transporting ATPase potassium-binding subunit [K01546]
  kdpB_3 (HEK616_52010): potassium-transporting ATPase ATP-binding subunit [K01547; EC 7.2.2.6]
  kdpB_1 (HEK616_42790): potassium-transporting ATPase ATP-binding subunit [K01547; EC 7.2.2.6]
  kdpB_2 (HEK616_42850): potassium-transporting ATPase ATP-binding subunit [K01547; EC 7.2.2.6]
  kdpC_2 (HEK616_52000): potassium-transporting ATPase KdpC subunit [K01548]
  kdpC_1 (HEK616_42800): potassium-transporting ATPase KdpC subunit [K01548]
  HEK616_15750: cytochrome b561 [K02259; EC 1.17.99.9]
  mprB_1 (HEK616_56190): two-component sensor histidine kinase [K07653; EC 2.7.13.3]
  mprB_2 (HEK616_56670): two-component sensor histidine kinase [K07653; EC 2.7.13.3]
  HEK616_64300: two-component sensor histidine kinase [K07653; EC 2.7.13.3]
  HEK616_56200: Mycobacterial persistence regulator MrpA [K07669]
  HEK616_56660: DNA-binding response regulator [K07669]
  HEK616_64310: DNA-binding response regulator [K07669]
  HEK616_59140: hypothetical protein [K08372; EC 3.4.21.-]
  HEK616_64320: protease [K08372; EC 3.4.21.-]
  HEK616_68500: protease [K08372; EC 3.4.21.-]
  HEK616_03720: two-component sensor histidine kinase [K07654; EC 2.7.13.3]
  HEK616_61140: hypothetical protein [K07654; EC 2.7.13.3]
  mtrB (HEK616_34940): two-component sensor histidine kinase [K07654; EC 2.7.13.3]
  HEK616_36420: hypothetical protein [K07654; EC 2.7.13.3]
  HEK616_46250: two-component sensor histidine kinase [K07654; EC 2.7.13.3]
  HEK616_03710: DNA-binding response regulator [K07670]
  dnaA (HEK616_69690): chromosomal replication initiator protein DnaA [K02313]
  HEK616_30320: hypothetical protein [K07655; EC 2.7.13.3]
  prrA (HEK616_30310): DNA-binding response regulator [K07671]
  HEK616_23700: D-alanyl-D-alanine dipeptidase [K08641; EC 3.4.13.22]
  HEK616_12460: teicoplanin resistance protein VanJ [K18353]
  HEK616_10020: hypothetical protein [K20483; EC 3.13.2.4]
  HEK616_10030: hypothetical protein [K20484; EC 3.13.2.4]
  HEK616_14710: hypothetical protein [K01644; EC 4.1.3.34]
  citE_2 (HEK616_29410): citrate lyase subunit beta [K01644; EC 4.1.3.34]
  HEK616_47040: CoA ester lyase [K01644; EC 4.1.3.34]
  HEK616_04230: malate dehydrogenase [K00027; EC 1.1.1.38]
  HEK616_57860: malate dehydrogenase [K00027; EC 1.1.1.38]
  HEK616_59330: two-component sensor histidine kinase [K07778; EC 2.7.13.3]
  HEK616_11840: two-component sensor histidine kinase [K07778; EC 2.7.13.3]
  HEK616_59320: DNA-binding response regulator [K07693]
  HEK616_11830: DNA-binding response regulator [K07693]
  HEK616_78430: histidine kinase [K07682; EC 2.7.13.3]
  HEK616_68990: histidine kinase [K07682; EC 2.7.13.3]
  HEK616_30670: histidine kinase [K07682; EC 2.7.13.3]
  HEK616_78420: DNA-binding response regulator [K07695]
  HEK616_70330: DNA-binding response regulator [K07695]
  HEK616_30680: DNA-binding response regulator [K07695]
  HEK616_60230: hypothetical protein [K02651]
  HEK616_60300: Flp pilus assembly protein CpaB [K02279]
  HEK616_60290: septum formation initiator [K02282]
  HEK616_60260: secretion protein [K02283; EC 7.4.2.8]
  HEK616_66880: hypothetical protein [K02283; EC 7.4.2.8]
  HEK616_60250: membrane protein [K12510]
  HEK616_66870: membrane protein [K12510]
  HEK616_60240: membrane protein [K12511]
  glnD (HEK616_54370): bifunctional uridylyltransferase/uridylyl-removing enzyme [K00990; EC 2.7.7.59]
  glnB (HEK616_54380): nitrogen regulatory protein P-II 1 [K04751]
  HEK616_12520: type I glutamate--ammonia ligase [K01915; EC 6.3.1.2]
  HEK616_12830: glutamine synthetase [K01915; EC 6.3.1.2]
  glnA (HEK616_12950): glutamine synthetase [K01915; EC 6.3.1.2]
  HEK616_19500: glutamine synthetase [K01915; EC 6.3.1.2]
  HEK616_45120: glutamine synthetase [K01915; EC 6.3.1.2]
  HEK616_02770: acetyl-CoA acetyltransferase [K00626; EC 2.3.1.9]
  HEK616_11600: putative acetyl-CoA acetyltransferase FadA [K00626; EC 2.3.1.9]
  HEK616_56870: acetyl-CoA acetyltransferase [K00626; EC 2.3.1.9]
  atoB_1 (HEK616_23270): acetyl-CoA acetyltransferase [K00626; EC 2.3.1.9]
  atoB_2 (HEK616_31210): acetyl-CoA acetyltransferase [K00626; EC 2.3.1.9]
  HEK616_45970: acetyl-CoA acetyltransferase [K00626; EC 2.3.1.9]
  HEK616_56460: C4-dicarboxylate transporter DctA [K11103]
  HEK616_43950: hypothetical protein [K11103]
  HEK616_39370: hydrogenase small subunit [K06282; EC 1.12.99.6]
  HEK616_39350: hydrogenase large subunit [K06281; EC 1.12.99.6]
  HEK616_67030: transcriptional regulator [K10914]
  fnr (HEK616_71470): Crp/Fnr family transcriptional regulator [K10914]
  glsA (HEK616_58060): glutaminase [K01425; EC 3.5.1.2]
  HEK616_69020: cytochrome ubiquinol oxidase subunit I [K00425; EC 7.1.1.7]
  HEK616_22230: cytochrome ubiquinol oxidase subunit I [K00425; EC 7.1.1.7]
  HEK616_69010: cytochrome c oxidase assembly protein [K00426; EC 7.1.1.7]
  HEK616_22240: cytochrome D ubiquinol oxidase subunit II [K00426; EC 7.1.1.7]
  HEK616_57250: low molecular weight phosphatase family protein [K25307; EC 3.1.3.48]
  ptpA (HEK616_69160): low molecular weight protein-tyrosine-phosphatase [K25307; EC 3.1.3.48]
  HEK616_05130: glucanase [K01179; EC 3.2.1.4]

The pathway described above: Two-component system - Streptomyces nigrescens
KEGG pathway snig02020
Class: Environmental Information Processing > Signal transduction
